1-deoxy-D-xylulose 5-phosphate biosynthesis in Bartonella callosciuri

Class: Metabolic intermediate biosynthesis. Proteins placed by automatic annotation (unreviewed entries).

Sub-pathway: 1-deoxy-D-xylulose 5-phosphate from D-glyceraldehyde 3-phosphate and pyruvate
Step 1 of 1: 1-deoxy-D-xylulose-5-phosphate synthase (EC 2.2.1.7). Genes: dxs (HNQ69_000637, A0A840NLI9)
  D-glyceraldehyde 3-phosphate + pyruvate + H(+) = 1-deoxy-D-xylulose 5-phosphate + CO2 [RHEA:12605]
